Organism: Shewanella hanedai. Proteins placed by automatic annotation (unreviewed entries).

Sub-pathway: protein N(6)-(lipoyl)lysine from octanoyl-[acyl-carrier-protein]
Step 1 of 2: lipoyl(octanoyl) transferase (EC 2.3.1.181). Genes: lipB (FN961_11220, A0A553JNY8)
  octanoyl-[ACP] + L-lysyl-[protein] = N(6)-octanoyl-L-lysyl-[protein] + holo-[ACP] + H(+) [RHEA:17665]
Step 2 of 2: lipoyl synthase (EC 2.8.1.8). Genes: lipA (FN961_11215, A0A553JNV5)
  [[Fe-S] cluster scaffold protein carrying a second [4Fe-4S](2+) cluster] + N(6)-octanoyl-L-lysyl-[protein] + 2 oxidized [2Fe-2S]-[ferredoxin] + 2 S-adenosyl-L-methionine + 4 H(+) = [[Fe-S] cluster scaffold protein] + N(6)-[(R)-dihydrolipoyl]-L-lysyl-[protein] + 4 Fe(3+) + 2 hydrogen sulfide + 2 5'-deoxyadenosine + 2 L-methionine + 2 reduced [2Fe-2S]-[ferredoxin] [RHEA:16585]

Pathway: protein lipoylation via endogenous pathway (protein modification) in Shewanella hanedai.
